MapMan bin: Protein biosynthesis > ribosome biogenesis > small ribosomal subunit (SSU) > SSU proteome > component RPS25
Species: Chlamydomonas reinhardtii
Database: MapMan bin assignment (PLAZA 5.0)
Identifier: 17.1.3.1.26
Parent bin: Protein biosynthesis > ribosome biogenesis > small ribosomal subunit (SSU) > SSU proteome

Genes assigned to this bin (1):
- CHLRE_08g382500v5 (ribosomal protein S25)
